EMBL GEMs Thioclava marina 11 10 0 13: Murein Biosynthesis
Organism: Thioclava marina 11 10 0 13
12 reactions and 10 genes.
The model file names no subsystems; reactions are grouped by the subsystem or pathway that their identifiers have in BiGG, VMH, KEGG or MetaCyc, so a group may be only a fragment of its pathway.

- N-Acetyl-D-mannosamine + H2O + Phosphoenolpyruvate → N-Acetylneuraminate + Phosphate in the cytosol. N-Acetylneuraminate pyruvate-lyase (EC 2.5.1.56), encoded by WP_078574644.1.
- H2O + Two linked disacharide pentapeptide and tripeptide murein units (uncrosslinked, middle of chain) → D-Alanine + Two linked disacharide tetrapeptide and tripeptide murein units (uncrosslinked, middle of chain) in the periplasm. Murein D,D-carboxypeptidase (murein5p3p) (periplasm) (EC 3.4.16.4), encoded by WP_078527124.1 or WP_078573664.1 or WP_078574410.1.
- 2 Undecaprenyl-diphospho-N-acetylmuramoyl-(N-acetylglucosamine)-L-ala-D-glu-meso-2,6-diaminopimeloyl-D-ala-D-ala [cytosol] → 2 H+ [cytosol] + 2 Undecaprenyl diphosphate [cytosol] + Two linked disacharide pentapeptide murein units (uncrosslinked, middle of chain) [periplasm]. Murein polymerizing transglycosylase, encoded by WP_078530133.1 or WP_078574198.1 or WP_078575197.1 or (WP_078525357.1 and WP_078574198.1).
- Two linked disacharide pentapeptide murein units (uncrosslinked, middle of chain) → D-Alanine + Two disacharide linked murein units, pentapeptide crosslinked tetrapeptide (A2pm->D-ala) (middle of chain) in the periplasm. Murein crosslinking transpeptidase 1A:(A2pm->D-ala) (periplasm), encoded by WP_078529795.1 or WP_078574198.1.
- H2O + Two disacharide linked murein units, pentapeptide crosslinked tetrapeptide (A2pm->D-ala) (middle of chain) → D-Alanine + Two disacharide linked murein units, tetrapeptide corsslinked tetrapeptide (A2pm->D-ala) (middle of chain) in the periplasm. Murein D,D-carboxypeptidase (murein5px4p) (periplasm) (EC 3.4.16.4), encoded by WP_078527124.1 or WP_078573664.1 or WP_078574410.1.
- Two linked disacharide pentapeptide murein units (uncrosslinked, middle of chain) → D-Alanyl-D-alanine + Two disacharide linked murein units, pentapeptide corsslinked tripeptide (A2pm->A2pm) (middle of chain) in the periplasm. Murein crosslinking transpeptidase 1B:(A2pm->A2pm) (periplasm), encoded by WP_078529795.1 or WP_078574198.1.
- H2O + Two disacharide linked murein units, pentapeptide corsslinked tripeptide (A2pm->A2pm) (middle of chain) → D-Alanyl-D-alanine + Two disacharide linked murein units, tripeptide crosslinked tripeptide (A2pm->A2pm) (middle of chain) in the periplasm. Murein L,D-carboxypeptidase (murein5px3p) (periplasm) (EC 3.4.17.13), no gene assigned.
- H2O + Two linked disacharide pentapeptide murein units (uncrosslinked, middle of chain) → D-Alanine + Two linked disacharide pentapeptide and tetrapeptide murein units (uncrosslinked, middle of chain) in the periplasm. Murein D,D-carboxypeptidase (murein5p5p) (periplasm) (EC 3.4.16.4), encoded by WP_078527124.1 or WP_078573664.1 or WP_078574410.1.
- H2O + Two linked disacharide pentapeptide and tetrapeptide murein units (uncrosslinked, middle of chain) → D-Alanine + Two linked disacharide tetrapeptide murein units (uncrosslinked, middle of chain) in the periplasm. Murein D,D-carboxypeptidase (murein5p4p) (periplasm) (EC 3.4.16.4), encoded by WP_078527124.1 or WP_078573664.1 or WP_078574410.1.
- Undecaprenyl-diphospho-N-acetylmuramoyl-(N-acetylglucosamine)-L-ala-D-glu-meso-2,6-diaminopimeloyl-D-ala-D-ala [cytosol] + Two linked disacharide pentapeptide murein units (uncrosslinked, middle of chain) [periplasm] → H+ [cytosol] + Undecaprenyl diphosphate [cytosol] + Three linked disacharide pentapeptide murein units (uncrosslinked, middle of chain) [periplasm]. Murein polymerizing transglycosylase 2 (three linked units), encoded by WP_078526642.1 or WP_078574198.1 or (WP_078525357.1 and WP_078574198.1).
- Three linked disacharide pentapeptide murein units (uncrosslinked, middle of chain) → 2 D-Alanine + Three disacharide linked murein units (pentapeptide crosslinked tetrapeptide (A2pm->D-ala) tetrapeptide corsslinked tetrapeptide (A2pm->D-ala)) (middle of chain) in the periplasm. Murein crosslinking transpeptidase 1A:(A2pm->D-ala) (periplasm), encoded by WP_078529795.1 or WP_078574198.1.
- H2O + Three disacharide linked murein units (pentapeptide crosslinked tetrapeptide (A2pm->D-ala) tetrapeptide corsslinked tetrapeptide (A2pm->D-ala)) (middle of chain) → D-Alanine + Three disacharide linked murein units (tetrapeptide crosslinked tetrapeptide (A2pm->D-ala) & tetrapeptide corsslinked tetrapeptide (A2pm->D-ala)) (middle of chain) in the periplasm. Murein D,D-carboxypeptidase (murein5px4px4p) (periplasm) (EC 3.4.16.4), encoded by WP_078527124.1 or WP_078573664.1 or WP_078574410.1.